One subsystem of EMBL GEMs Nitratireductor basaltis UMTGB225, a genome-scale metabolic model of Nitratireductor basaltis UMTGB225: 4 reactions and 5 genes.
The model file names no subsystems; reactions are grouped by the subsystem or pathway that their identifiers have in BiGG, VMH, KEGG or MetaCyc, so a group may be only a fragment of its pathway.

reaction | equation | compartment | EC | gene rule | PMID
Glycerol-3-phosphate dehydrogenase (FAD) | FAD + Glycerol 3-phosphate → Dihydroxyacetone phosphate + FADH2 | cytosol | 1.1.99.5 | WP_036487005.1 | -
Gamma-hydroxybutyrate dehydrogenase (NADPH) | H+ + NADPH + Succinic semialdehyde ⇌ Gamma-hydroxybutyrate + NADP+ | cytosol | 1.1.1.-, 1.1.1. | - | -
Inositol 2-dehydrogenase | Myo-Inositol + NAD+ → H+ + NADH + 2-Inosose | cytosol | 1.1.1.18 | WP_036479313.1 or WP_036486597.1 or WP_036486967.1 | -
Pyruvate,phosphate dikinase. | ATP + Phosphate + Pyruvate → AMP + H+ + Phosphoenolpyruvate + Diphosphate | cytosol | 2.7.9.1 | WP_036481892.1 | -

Subsystem: Central Metabolism